Pyridoxine 5'-phosphate biosynthesis in Adhaeribacter radiodurans

Class: Cofactor biosynthesis. Proteins placed by automatic annotation (unreviewed entries).

Sub-pathway: pyridoxine 5'-phosphate from D-erythrose 4-phosphate
Step 5 of 5: pyridoxine 5'-phosphate synthase (EC 2.6.99.2). Genes: pdxJ (HUW48_02590, A0A7L7L331)
  3-amino-2-oxopropyl phosphate + 1-deoxy-D-xylulose 5-phosphate = pyridoxine 5'-phosphate + phosphate + 2 H2O + H(+) [RHEA:15265]
